A KEGG organism pathway
Organism: Sphingobium indicum UT26S (Prokaryotes > Bacteria > Alphaproteobacteria > Sphingobium)
Derived from the reference map by orthology, which does not show that the pathway is active here.

Reactions
- Propenoyl-CoA <=> 3-Hydroxypropionyl-CoA. 3-Hydroxypropionyl-CoA <=> Propenoyl-CoA + H2O (R03045, EC 4.2.1.17). Catalysed by enoyl-CoA hydratase: paaG (SJA_C1-20730); 3-hydroxyacyl-CoA dehydrogenase / enoyl-CoA hydratase / 3-hydroxybutyryl-CoA epimerase: fadB (SJA_C1-20800), fadB (SJA_C2-03960).
- 3-Oxopropanoate => Acetyl-CoA. 3-Oxopropanoate + CoA + NAD+ <=> Acetyl-CoA + CO2 + NADH + H+ (R00705, EC 1.2.1.18, 1.2.1.27). Catalysed by malonate-semialdehyde dehydrogenase (acetylating) / methylmalonate-semialdehyde dehydrogenase: mmsA (SJA_C2-00540).
- 3-Oxopropanoate => Acetyl-CoA. 3-Oxopropanoate + CoA + NADP+ <=> Acetyl-CoA + CO2 + NADPH + H+ (R00706, EC 1.2.1.18). Catalysed by malonate-semialdehyde dehydrogenase (acetylating) / methylmalonate-semialdehyde dehydrogenase: mmsA.
- beta-Alanine => Pantothenate. ATP + (R)-Pantoate + beta-Alanine <=> AMP + Diphosphate + Pantothenate (R02473, EC 6.3.2.1). Catalysed by pantoate--beta-alanine ligase: panC (SJA_C1-35270).
- 3-Ureidopropionate <=> beta-Alanine. 3-Ureidopropionate + H2O <=> beta-Alanine + CO2 + Ammonia (R00905, EC 3.5.1.6). Catalysed by beta-ureidopropionase / N-carbamoyl-L-amino-acid hydrolase: SJA_C1-32650.
- 3-Aminopropanal => beta-Alanine. 3-Aminopropanal + NAD+ + H2O <=> beta-Alanine + NADH + H+ (R00904, EC 1.2.1.3). Catalysed by aldehyde dehydrogenase (NAD+): SJA_C1-18760.
- 4-Aminobutyraldehyde => 4-Aminobutanoate. 4-Aminobutyraldehyde + NAD+ + H2O <=> 4-Aminobutanoate + NADH + H+ (R02549, EC 1.2.1.3). Catalysed by aldehyde dehydrogenase (NAD+): SJA_C1-18760.

Name of this pathway: beta-Alanine metabolism - Sphingobium indicum UT26S
KEGG pathway sjp00410
Class: Metabolism > Metabolism of other amino acids
